Organism: Brassica napus
Source: MapMan bin assignment (PLAZA 5.0)

ATPase components (35):
C03p91760, C09p50190, C05p61680, A08p01410, C03p14470, A02p27630, A02p07840, C03p41570, A05p06710, C06p15260, C03p11330, BNapus_Darmor_BZH_scaffold_114p00010, A02p05960, A06p00800, C04p25120, C08p11250, A03p09750, C06p09530, C09p56070, A03p34180, A06p48110, A08p19790, C02p13480, C02p32600, A10p15940,
A01p08950, C06p15270, BNapus_Darmor_BZH_scaffold_38p01880, C04p07870, C07p56640, A02p19940, A03p12320, A10p19750, C02p43690, C01p10490

Non-ATPase components (62):
A01p09480, A01p16130, A02p00220, A02p40940, A03p02450, A03p04320, A03p18290, A03p26880, A03p55560, A03p58120, A04p25270, A05p12870, A06p34510, A06p46480, A06p48930, A07p00160, A07p10920, A07p41500, A08p14090, A08p20050, A08p21360, A08p24120, A08p25300, A09p06890, A09p14400,
A09p14640, A09p37180, A10p27570, A10p30590, C01p11030, C01p20120, C02p02510, C02p04140, C02p60830, C03p02780, C03p04770, C03p21340, C03p32210, C03p32230, C03p61410, C03p75540, C03p77190, C03p81670, C04p16890, C04p62330, C05p27840, C06p49910, C07p00430, C07p16550, C07p23180,
C07p28740, C07p44040, C07p53800, C07p56240, C07p63620, C08p10870, C08p20020, C09p07620, C09p17320, C09p17720, C09p67640, C09p71050

MapMan bin: Protein homeostasis > ubiquitin-proteasome system > 26S proteasome > 19S regulatory particle
Identifier: 19.2.5.2
Parent bin: Protein homeostasis > ubiquitin-proteasome system > 26S proteasome
Child terms with annotated genes: Protein homeostasis > ubiquitin-proteasome system > 26S proteasome > 19S regulatory particle > ATPase components (35); Protein homeostasis > ubiquitin-proteasome system > 26S proteasome > 19S regulatory particle > non-ATPase components (62)
